Ubiquinone biosynthesis in Aspergillus oryzae
Subsystem of pAo_NRRL_3488 (panAsp-GEM), a genome-scale metabolic model of Aspergillus oryzae. It holds 10 reactions and 7 genes.

1. Chorismate pyruvate lyase (r1761), EC 4.1.3.-
   chorismate => 4-hydroxybenzoate + pyruvate  (cytoplasm)

2. 4-hydroxybenzoate octaprenyltransferase (r1762), EC 2.5.1.-
   4-hydroxybenzoate + octaprenyl diphosphate => 4-hydroxy-3-octaprenylbenzoate + diphosphate  (cytoplasm)
   Genes: cluster_10197

3. 3-octaprenyl-4-hydroxybenzoate carboxy-lyase (r1763), EC 4.1.1.-
   4-hydroxy-3-octaprenylbenzoate => 2-octaprenylphenol + CO2  (cytoplasm)
   Genes: cluster_3345 or cluster_6821 or cluster_7783

4. 2-octaprenylphenol hydroxylase (r1766), EC 1.13.14.-
   2-octaprenylphenol + oxygen => 6-hydroxy-2-octaprenylphenol  (cytoplasm)

5. 3-demethylubiquinone-9 3-O-methyltransferase (r1767), EC 2.1.1.64
   6-hydroxy-2-octaprenylphenol + S-adenosyl-L-methionine => 6-methoxy-2-octaprenylphenol + S-adenosyl-L-homocysteine  (cytoplasm)

6. P-hydroxybenzoate hydroxylase (r1772), EC 1.14.13.2
   4-hydroxybenzoate + NADPH + oxygen => H2O + 3,4-dihydroxybenzoate + NADP(+)  (cytoplasm)

7. 2-octaprenyl-6-methoxyphenol hydroxylase (r1768), EC 1.14.13.-
   6-methoxy-2-octaprenylphenol + oxygen => 6-methoxy-2-octaprenyl-1,4-benzoquinone + H2O  (mitochondrion)
   Genes: cluster_7817

8. Ubiquinone biosynthesis methlytransferase (r1769), EC 2.1.1.-
   6-methoxy-2-octaprenyl-1,4-benzoquinone + S-adenosyl-L-methionine => 3-methyl-6-methoxy-2-octaprenyl-1,4-benzoquinone + S-adenosyl-L-homocysteine  (mitochondrion)
   Genes: cluster_2002

9. 2-octaprenyl-3-methyl-6-methoxy-1,4-benzoquinone hydroxylase (r1770), EC 1.14.13.-
   3-methyl-6-methoxy-2-octaprenyl-1,4-benzoquinone + oxygen => 3-demethylubiquinone-8  (mitochondrion)
   Genes: cluster_14821

10. 3-demethylubiquinone-9 3-O-methyltransferase (r1771), EC 2.1.1.64
   3-demethylubiquinone-8 + S-adenosyl-L-methionine => ubiquinone + S-adenosyl-L-homocysteine  (mitochondrion)